Organism: Zymobacter palmae IAM14233, genome GCF_003610015.1 (Gammaproteobacteria); 12 of 24 orthologous groups of one pathway present.

- CysG, Uroporphyrinogen-III C-methyltransferase (COG0007; EC 2.1.1.107): ZBT109_RS09855 (WP_027704707.1, 474 aa)
- CobF, Precorrin-2 methylase (COG2243; EC 2.1.1.130): ZBT109_RS04045 (WP_051524232.1, 253 aa), ZBT109_RS11150 (WP_038279549.1, 269 aa)
- CobJ, Precorrin-3B methylase (COG1010; EC 2.1.1.131): ZBT109_RS04050 (WP_038279659.1, 257 aa)
- CobM, Precorrin-4 methylase (COG2875; EC 2.1.1.133;EC 2.1.1.271): ZBT109_RS04075 (WP_027706281.1, 254 aa)
- CobK, Precorrin-6x reductase (COG2099; EC 1.3.1.54): ZBT109_RS04060 (WP_027706280.1, 257 aa)
- CobL, Precorrin-6B methylase 1 (COG2241; EC 2.1.1.132): ZBT109_RS04070 (WP_038279662.1, 426 aa)
- CobL, Precorrin-6B methylase 2 (COG2242; EC 2.1.1.132): ZBT109_RS04070 (WP_038279662.1, 426 aa)
- CobH, Precorrin-8X methylmutase CbiC/CobH (COG2082; EC 5.4.99.61): ZBT109_RS04040 (WP_038279656.1, 218 aa)
- CobB, Cobyrinic acid a,c-diamide synthase (COG1797; EC 6.3.5.9;EC6.3.5.11): ZBT109_RS07435 (WP_038279732.1, 443 aa)
- CobN, Cobalamin biosynthesis protein CobN, Mg-chelatase (COG1429; EC 6.6.1.2): ZBT109_RS07450 (WP_027706315.1, 1295 aa)
- BtuR, ATP:corrinoid adenosyltransferase (COG2109; EC 2.5.1.17): ZBT109_RS07430 (WP_232012827.1, 216 aa)
- CobQ, Cobyric acid synthase (COG1492; EC 6.3.5.10): ZBT109_RS07455 (WP_051524242.1, 527 aa)
Not found in this genome: CobT2 (COG4547), PduO (COG2096), CbiB (COG1270), CobY (COG2266), CobU (COG2087), CobS (COG0368), CbiK (COG4822), SirB (COG2138), CbiG (COG2073), CbiD (COG1903), CobT (COG2038), CbiZ (COG1865)

Pathway or system: Cobalamine/B12 biosynthesis.
